A KEGG organism pathway
Organism: Thermococcus camini (Prokaryotes > Archaea > Methanobacteriota > Thermococcus)
Genes are placed on KEGG's reference pathway by orthology. The organism may not use every step.

## Reactions
- beta-Alanine <=> 3-Oxopropanoate. beta-Alanine + 2-Oxoglutarate <=> 3-Oxopropanoate + L-Glutamate (R00908, EC 2.6.1.19). Catalysed by 4-aminobutyrate aminotransferase: TIRI35C_0852, TIRI35C_2108.
- beta-Alanine => D-4'-Phosphopantothenate. ATP + (R)-4-Phosphopantoate + beta-Alanine <=> AMP + Diphosphate + D-4'-Phosphopantothenate (R09379, EC 6.3.2.36). Catalysed by 4-phosphopantoate---beta-alanine ligase: TIRI35C_1838.
- L-Aspartate => beta-Alanine. L-Aspartate <=> beta-Alanine + CO2 (R00489, EC 4.1.1.11). Catalysed by tyrosine decarboxylase / aspartate 1-decarboxylase: mfnA (TIRI35C_0025).

Name of this pathway: beta-Alanine metabolism - Thermococcus camini
KEGG pathway tcq00410
Class: Metabolism > Metabolism of other amino acids
